glycine betaine degradation II (mammalian) in Laminaria digitata
Subsystem of phaeogem Laminaria digitata MALE, a genome-scale metabolic model of Laminaria digitata. It holds 4 reactions and 22 genes.

reaction | equation | compartment | EC | gene rule | PMID
Trimethylaminoacetate:L-homosysteine S-methyltransferase | L-homocysteine + glycine betaine -> L-methionine + N,N-dimethylglycine | cytosol | - | (L_digitata_M_contig23483_4_1 and L_digitata_M_contig7791_1_1) or (L_digitata_M_contig23483_4_1) or (L_digitata_M_contig7791_4_1) or (L_digitata_M_contig7791_4_1 and L_digitata_M_contig23483_4_1 and L_digitata_M_contig7791_1_1) | -
N,N-dimethylglycine oxidase | N,N-dimethylglycine + a tetrahydrofolate + an oxidized electron-transfer flavoprotein + H+ -> sarcosine + a 5,10-methylenetetrahydrofolate + a reduced electron-transfer flavoprotein | cytosol | - | (L_digitata_M_contig100424_1_1) or (L_digitata_M_contig64920_1_1) or (L_digitata_M_contig115873_1_1) or (L_digitata_M_contig59873_1_1) or (L_digitata_M_contig50978_4_1) or (L_digitata_M_contig85060_1_1) or (L_digitata_M_contig135384_1_1) | -
5,10-Methylenetetrahydrofolate:glycine hydroxymethyltransferase | L-serine + a tetrahydrofolate <-> glycine + a 5,10-methylenetetrahydrofolate + H2O | cytosol | - | (L_digitata_M_contig9624_1_1) or (L_digitata_M_contig1892_1_2) or (L_digitata_M_contig101413_1_1 and L_digitata_M_contig48124_3_1 and L_digitata_M_contig126093_1_1 and L_digitata_M_contig108672_1_1 and L_digitata_M_contig33529_2_1 and L_digitata_M_contig79710_1_1 and L_digitata_M_contig131347_1_1 and L_digitata_M_contig9624_1_1) or (L_digitata_M_contig33529_2_1) or (L_digitata_M_contig131347_1_1) or (L_digitata_M_contig48124_3_1) or (L_digitata_M_contig101413_1_1 and L_digitata_M_contig48124_3_1 and L_digitata_M_contig126093_1_1 and L_digitata_M_contig108672_1_1 and L_digitata_M_contig33529_2_1 and L_digitata_M_contig79710_1_1 and L_digitata_M_contig131347_1_1) or (L_digitata_M_contig110087_1_1) | -
RXN-22741 | sarcosine + a tetrahydrofolate + an oxidized electron-transfer flavoprotein + H+ -> glycine + a 5,10-methylenetetrahydrofolate + a reduced electron-transfer flavoprotein | cytosol | - | (L_digitata_M_contig5625_4_2) or (L_digitata_M_contig144818_1_1) | -

Genes: L_digitata_M_contig23483_4_1, L_digitata_M_contig7791_1_1, L_digitata_M_contig7791_4_1, L_digitata_M_contig100424_1_1, L_digitata_M_contig64920_1_1, L_digitata_M_contig115873_1_1, L_digitata_M_contig59873_1_1, L_digitata_M_contig50978_4_1, L_digitata_M_contig85060_1_1, L_digitata_M_contig135384_1_1, L_digitata_M_contig9624_1_1, L_digitata_M_contig1892_1_2, L_digitata_M_contig101413_1_1, L_digitata_M_contig48124_3_1, L_digitata_M_contig126093_1_1, L_digitata_M_contig108672_1_1, L_digitata_M_contig33529_2_1, L_digitata_M_contig79710_1_1, L_digitata_M_contig131347_1_1, L_digitata_M_contig110087_1_1, L_digitata_M_contig5625_4_2, L_digitata_M_contig144818_1_1